MapMan bin: RNA processing > pre-mRNA splicing > U2-type-intron-specific major spliceosome > U2 small nuclear ribonucleoprotein particle (snRNP) > splicing factor 3A complex
Species: Lupinus albus
Database: MapMan bin assignment (PLAZA 5.0)
Identifier: 16.2.1.2.3
Parent bin: RNA processing > pre-mRNA splicing > U2-type-intron-specific major spliceosome > U2 small nuclear ribonucleoprotein particle (snRNP)
Child terms with annotated genes: RNA processing > pre-mRNA splicing > U2-type-intron-specific major spliceosome > U2 small nuclear ribonucleoprotein particle (snRNP) > splicing factor 3A complex > component SF3A1 (5); RNA processing > pre-mRNA splicing > U2-type-intron-specific major spliceosome > U2 small nuclear ribonucleoprotein particle (snRNP) > splicing factor 3A complex > component SF3A2 (2); RNA processing > pre-mRNA splicing > U2-type-intron-specific major spliceosome > U2 small nuclear ribonucleoprotein particle (snRNP) > splicing factor 3A complex > component SF3A3 (1)

RNA processing > pre-mRNA splicing > U2-type-intron-specific major spliceosome > U2 small nuclear ribonucleoprotein particle (snRNP) > splicing factor 3A complex > component SF3A1 (5):
Lalb_Chr02g0145401, Lalb_Chr02g0145421, Lalb_Chr02g0145431, Lalb_Chr02g0145451, Lalb_Chr06g0165601

RNA processing > pre-mRNA splicing > U2-type-intron-specific major spliceosome > U2 small nuclear ribonucleoprotein particle (snRNP) > splicing factor 3A complex > component SF3A2 (2):
- Lalb_Chr04g0254861
- Lalb_Chr10g0099851

RNA processing > pre-mRNA splicing > U2-type-intron-specific major spliceosome > U2 small nuclear ribonucleoprotein particle (snRNP) > splicing factor 3A complex > component SF3A3 (1):
Lalb_Chr08g0240341
